MapMan bin: Protein modification > hydroxylation
Species: Gossypium hirsutum
Database: MapMan bin assignment (PLAZA 5.0)
Identifier: 18.9
Parent bin: Protein modification
Child terms with annotated genes: Protein modification > hydroxylation > prolyl hydroxylase (37)

Protein modification > hydroxylation > prolyl hydroxylase (37):
Gohir.1Z049305 Gohir.1Z049381 Gohir.A01G008500 Gohir.A02G083500 Gohir.A03G096300 Gohir.A05G183100 Gohir.A05G256000 Gohir.A05G362700 Gohir.A09G023100 Gohir.A09G121800 Gohir.A09G182400 Gohir.A09G232500 Gohir.A10G104800 Gohir.A10G136200 Gohir.A11G068700 Gohir.A11G171800 Gohir.A12G058600 Gohir.A13G045500 Gohir.D02G098800 Gohir.D02G111900 Gohir.D02G112201 Gohir.D04G051700 Gohir.D04G101301 Gohir.D05G186000 Gohir.D05G257600
Gohir.D06G013100 Gohir.D08G270901 Gohir.D09G088500 Gohir.D09G177000 Gohir.D09G233600 Gohir.D10G130400 Gohir.D10G163900 Gohir.D11G072300 Gohir.D11G178700 Gohir.D11G206100 Gohir.D12G058600 Gohir.D13G044500
